Organism: Galdieria sulphuraria
Source: MapMan bin assignment (Mercator4 X4, Ensembl Plants 39)

Synthase ChlG (1):
Gasu_27160

Geranylgeranyl reductase ChlP (1):
Gasu_07190

7-hydroxymethyl a reductase (1):
Gasu_30640

MapMan bin: Coenzyme metabolism > tetrapyrrol biosynthesis > chlorophyll metabolism > chlorophyll(ide) interconversions
Identifier: 7.12.6.6
Parent bin: Coenzyme metabolism > tetrapyrrol biosynthesis > chlorophyll metabolism
Child terms with annotated genes: Coenzyme metabolism > tetrapyrrol biosynthesis > chlorophyll metabolism > chlorophyll(ide) interconversions > chlorophyll synthase ChlG (1); Coenzyme metabolism > tetrapyrrol biosynthesis > chlorophyll metabolism > chlorophyll(ide) interconversions > geranylgeranyl reductase ChlP (1); Coenzyme metabolism > tetrapyrrol biosynthesis > chlorophyll metabolism > chlorophyll(ide) interconversions > 7-hydroxymethyl chlorophyll(ide) a reductase (1)
